EMBL GEMs Deinococcus hopiensis KR 140: Inorganic Ion Transport and Metabolism
Organism: Deinococcus hopiensis KR 140
41 reactions and 24 genes.
The model file names no subsystems; reactions are grouped by the subsystem or pathway that their identifiers have in BiGG, VMH, KEGG or MetaCyc, so a group may be only a fragment of its pathway.

reaction | equation | compartment | EC | gene rule | PMID
CA2t3pp: Calcium (Ca+2) transport out via proton antiport (periplasm) | Calcium [cytosol] + H+ [periplasm] → H+ [cytosol] + Calcium [periplasm] | several | - | WP_084047933.1 | -
CLt3_2pp: Chloride transport out via proton antiport (2:1) (periplasm) | H+ [cytosol] + 2 Chloride [periplasm] → 2 Chloride [cytosol] + H+ [periplasm] | several | - | - | -
COBALT2abcpp: Cobalt (Co+2) ABC transporter (periplasm) | ATP [cytosol] + Co2+ [cytosol] + H2O [cytosol] → ADP [cytosol] + H+ [cytosol] + Phosphate [cytosol] + Co2+ [periplasm] | several | - | WP_084046306.1 or WP_084049560.1 | -
COBALT2t3pp: Cobalt (Co+2) transport out via proton antiport (periplasm) | Co2+ [cytosol] + H+ [periplasm] → H+ [cytosol] + Co2+ [periplasm] | several | - | WP_084045261.1 | -
CU1Opp: Cuprous Oxidase (Cu+1) | 4 Cu+ + 4 H+ + O2 → 4 Cu2+ + 2 H2O | periplasm | 1.16.3 | WP_084047329.1 or WP_084051372.1 | -
CU2tpp: Copper transport in via permease (no H+) | Cu2+ [periplasm] → Cu2+ [cytosol] | several | - | - | -
CU2abcpp: Copper (Cu+2) ABC transporter (periplasm) | ATP [cytosol] + Cu2+ [cytosol] + H2O [cytosol] → ADP [cytosol] + H+ [cytosol] + Phosphate [cytosol] + Cu2+ [periplasm] | several | 3.6.3.4 | WP_084046306.1 | -
FDMO: FMNH2-dependent monooxygenase | Reduced FMN + Isethionic acid + O2 → FMN + Glycolaldehyde + H+ + H2O + Sulfite | cytosol | 1.14.14.5 | WP_084045756.1 | -
FDMO2: FMNH2-dependent monooxygenase (methanesulfonate) | Reduced FMN + Methanesulfonate + O2 → Formaldehyde + FMN + H+ + H2O + Sulfite | cytosol | 1.14.14.5 | WP_084045756.1 | -
FDMO3: FMNH2-dependent monooxygenase (ethanesulfonate) | Ethanesulfonate + Reduced FMN + O2 → Acetaldehyde + FMN + H+ + H2O + Sulfite | cytosol | - | WP_084045756.1 | -
FDMO4: FMNH2-dependent monooxygenase (butanesulfonate) | Butanesulfonate + Reduced FMN + O2 → Butanal + FMN + H+ + H2O + Sulfite | cytosol | 1.14.14.5 | WP_084045756.1 | -
FDMO6: FMNH2-dependent monooxygenase (sulfoacetate) | Reduced FMN + O2 + Sulfoacetate → FMN + Glyoxylate + H+ + H2O + Sulfite | cytosol | - | WP_084045756.1 | -
HG2abcpp: Mercury (Hg+2) ABC transporter (periplasm) | ATP [cytosol] + H2O [cytosol] + Hg2+ [cytosol] → ADP [cytosol] + H+ [cytosol] + Phosphate [cytosol] + Hg2+ [periplasm] | several | - | WP_084046306.1 | -
HG2t3pp: Mercury (Hg+2) transport out via proton antiport (periplasm) | Hg2+ [cytosol] + H+ [periplasm] → H+ [cytosol] + Hg2+ [periplasm] | several | - | WP_084045261.1 | -
Kt3pp: Potassium transport out via proton antiport (periplasm) | Potassium [cytosol] + H+ [periplasm] → H+ [cytosol] + Potassium [periplasm] | several | - | WP_084048618.1 or WP_084051305.1 | -
MG2uabcpp: Magnesium (Mg+2) ABC transporter (ubtake, periplasm) | ATP [cytosol] + H2O [cytosol] + Magnesium [periplasm] → ADP [cytosol] + H+ [cytosol] + Magnesium [cytosol] + Phosphate [cytosol] | several | 3.6.3.2 | WP_084048446.1 | -
MN2t3pp: Manganese (Mn+2) transport out via proton antiport (periplasm) | Mn2+ [cytosol] + H+ [periplasm] → H+ [cytosol] + Mn2+ [periplasm] | several | - | WP_084045261.1 | -
MOBDabcpp: Molybdate transport via ABC system (periplasm) | ATP [cytosol] + H2O [cytosol] + Molybdate [periplasm] → ADP [cytosol] + H+ [cytosol] + Molybdate [cytosol] + Phosphate [cytosol] | several | 3.6.3.29 | WP_084046419.1 and WP_084046420.1 and WP_084046421.1 and WP_084046422.1 | -
NAt3pp: Sodium transport out via proton antiport (cytoplasm to periplasm) | Sodium [cytosol] + H+ [periplasm] → H+ [cytosol] + Sodium [periplasm] | several | - | WP_084048618.1 or WP_084050091.1 | -
NH4tpp: Ammonia reversible transport (periplasm) | Ammonium [periplasm] ⇌ Ammonium [cytosol] | several | - | WP_084050318.1 (can also be spontaneous) | -
NI2abcpp: Nickle (Ni+2) ABC transporter (periplasm) | ATP [cytosol] + H2O [cytosol] + Nickel [cytosol] → ADP [cytosol] + H+ [cytosol] + Phosphate [cytosol] + Nickel [periplasm] | several | 3.6.3.24 | WP_084046306.1 | -
NI2t3pp: Nickle (Ni+2) transport out via proton antiport (periplasm) | Nickel [cytosol] + H+ [periplasm] → H+ [cytosol] + Nickel [periplasm] | several | - | WP_084045261.1 | -
NOtpp: NO transport (diffusion) | Nitric oxide [periplasm] ⇌ Nitric oxide [cytosol] | several | - | none (spontaneous) | -
O2tpp: O2 transport via diffusion (periplasm) | O2 [periplasm] ⇌ O2 [cytosol] | several | - | none (spontaneous) | -
PIt2rpp: Phosphate reversible transport via symport (periplasm) | H+ [periplasm] + Phosphate [periplasm] ⇌ H+ [cytosol] + Phosphate [cytosol] | several | - | WP_084049854.1 | -
PIuabcpp: Phosphate transport via ABC system (uptake, periplasm) | ATP [cytosol] + H2O [cytosol] + Phosphate [periplasm] → ADP [cytosol] + H+ [cytosol] + 2 Phosphate [cytosol] | several | 3.6.3.27 | WP_084049498.1 and WP_084049499.1 and WP_084049500.1 and WP_084050935.1 | -
SALCHS4FEabcpp: Salmochelin S4 Fe III transport via ABC system periplasm | ATP [cytosol] + H2O [cytosol] + Salmochelin-S4-Fe-III [periplasm] → ADP [cytosol] + H+ [cytosol] + Phosphate [cytosol] + Salmochelin-S4-Fe-III [cytosol] | several | - | - | -
SALCHS4FER1: Salmochelin S4 Fe III reduction Fe III unloading | FADH2 + 2 Salmochelin-S4-Fe-III → FAD + 2 Fe2+ + 2 H+ + 2 Salmochelin-S4 | cytosol | - | - | -
FE2t3pp: Iron (Fe+2) transport out via proton antiport (periplasm) | Fe2+ [cytosol] + H+ [periplasm] → H+ [cytosol] + Fe2+ [periplasm] | several | - | WP_084045261.1 | -
FE2abcpp: Iron (II) transport via ABC system (periplasm) | ATP [cytosol] + H2O [cytosol] + Fe2+ [periplasm] → ADP [cytosol] + Fe2+ [cytosol] + H+ [cytosol] + Phosphate [cytosol] | several | - | WP_084048141.1 or WP_084049138.1 | -
FE2t2pp: Iron (II) transport in via proton symport (periplasm) | Fe2+ [periplasm] + H+ [periplasm] → Fe2+ [cytosol] + H+ [cytosol] | several | - | WP_084048877.1 | -
FEROpp: Ferroxidase | 4 Fe2+ + 4 H+ + O2 → 4 Fe3+ + 2 H2O | periplasm | 1.16.3.1 | WP_084047329.1 or WP_084051372.1 | -
SALCHS4tex: Salmochelin S4 transport secretion periplasm | H+ [periplasm] + Salmochelin-S4 [periplasm] → H+ [cytosol] + Salmochelin-S4 [extracellular space] | several | - | - | -
SULabcpp: Sulfate transport via ABC system (periplasm) | ATP [cytosol] + H2O [cytosol] + Sulfate [periplasm] → ADP [cytosol] + H+ [cytosol] + Phosphate [cytosol] + Sulfate [cytosol] | several | 3.6.3.25 | WP_084046419.1 and WP_084046420.1 and WP_084046421.1 and WP_084046422.1 | -
TSULabcpp: Thiosulfate transport via ABC system (periplasm) | ATP [cytosol] + H2O [cytosol] + Thiosulfate [periplasm] → ADP [cytosol] + H+ [cytosol] + Phosphate [cytosol] + Thiosulfate [cytosol] | several | 3.6.3.25 | WP_084046419.1 and WP_084046420.1 and WP_084046421.1 and WP_084046422.1 | -
CD2abcpp: Cadmium (Cd+2) ABC transporter (periplasm) | ATP [cytosol] + Cadmium [cytosol] + H2O [cytosol] → ADP [cytosol] + H+ [cytosol] + Phosphate [cytosol] + Cadmium [periplasm] | several | 3.6.3.46 | WP_084046306.1 | -
CD2tpp: Cadmium (+2) transport in via permease (no H+) | Cadmium [periplasm] → Cadmium [cytosol] | several | - | - | -
CD2t3pp: Cadmium (Cd+2) transport out via proton antiport (periplasm) | Cadmium [cytosol] + H+ [periplasm] → H+ [cytosol] + Cadmium [periplasm] | several | - | WP_084045261.1 | -
ZN2abcpp: Zinc (Zn+2) ABC transporter, efflux (periplasm) | ATP [cytosol] + H2O [cytosol] + Zinc [cytosol] → ADP [cytosol] + H+ [cytosol] + Phosphate [cytosol] + Zinc [periplasm] | several | 3.6.3.5 | WP_084046306.1 | -
ZN2tpp: Zinc transport in via permease (no H+) | Zinc [periplasm] → Zinc [cytosol] | several | - | - | -
ZN2t3pp: Zinc (Zn+2) transport out via proton antiport (periplasm) | Zinc [cytosol] + H+ [periplasm] → H+ [cytosol] + Zinc [periplasm] | several | - | WP_084045261.1 | -